AGORA2 Paeniclostridium sordellii JGS6961: Urea cycle
Organism: Paeniclostridium sordellii JGS6961
4 reactions and 5 genes.
Reactions are grouped by the subsystem they have in other AGORA2 strains.

- L-arginine + H2O => Ornithine + Urea in the cytoplasm. Arginase (EC 3.5.3.1), encoded by Paeniclostridium_sordellii_JGS6961__.RAST.CDS.2416 or Paeniclostridium_sordellii_JGS6961__.RAST.CDS.2415. Rhea 20572; KEGG R00551; MetaNetX MNXR95945.
- Carbamoyl phosphate + Ornithine <=> L-citrulline + H+ + phosphate in the cytoplasm. ornithine carbamoyltransferase (EC 2.1.3.3), encoded by Paeniclostridium_sordellii_JGS6961__.RAST.CDS.1049 or Paeniclostridium_sordellii_JGS6961__.RAST.CDS.143. MetaNetX MNXR51003.
- L-Glutamate 5-semialdehyde => 1-Pyrroline-5-carboxylate + H2O + H+ in the cytoplasm. L-Glutamate 5-Semialdehyde Dehydratase (Spontaneous), no gene assigned. Rhea 28237; KEGG R03314; MetaNetX MNXR99897.
- S-Adenosylmethioninamine + Putrescine => 5-Methylthioadenosine + H+ + Spermidine in the cytoplasm. Spermidine Synthase (EC 2.5.1.16), encoded by Paeniclostridium_sordellii_JGS6961__.RAST.CDS.152. KEGG R01920; MetaNetX MNXR95860.

Genes: Paeniclostridium_sordellii_JGS6961__.RAST.CDS.2416, Paeniclostridium_sordellii_JGS6961__.RAST.CDS.2415, Paeniclostridium_sordellii_JGS6961__.RAST.CDS.1049, Paeniclostridium_sordellii_JGS6961__.RAST.CDS.143, Paeniclostridium_sordellii_JGS6961__.RAST.CDS.152